MARK4
Organism: Homo sapiens
Modification: phosphorylation
Evidence: text mining, prediction, high-throughput screens or automatic expansion of pathway diagrams; not curated as such by hand; the effect may be indirect
Protein name: MAP/microtubule affinity-regulating kinase 4

Proteins and sites reported downstream:
1. DIXDC1: Ser592 [REACH, Sparser; PMID 25042806]
2. MAPT: Ser579 [REACH, Sparser; PMID 27708431]